L-isoleucine biosynthesis in Silvanigrella aquatica

Class: Amino-acid biosynthesis. Proteins placed by automatic annotation (unreviewed entries).

Sub-pathway: L-isoleucine from 2-oxobutanoate
Step 3 of 4: dihydroxy-acid dehydratase (EC 4.2.1.9). Genes: ilvD (AXG55_04040, A0A1L4CYV8)
  (2R,3R)-2,3-dihydroxy-3-methylpentanoate = (S)-3-methyl-2-oxopentanoate + H2O [RHEA:27694]
  (2R)-2,3-dihydroxy-3-methylbutanoate = 3-methyl-2-oxobutanoate + H2O [RHEA:24809]
Step 4 of 4: branched-chain-amino-acid transaminase (EC 2.6.1.42). Genes: AXG55_05640 (A0A1L4D4H6)
  L-valine + 2-oxoglutarate = 3-methyl-2-oxobutanoate + L-glutamate [RHEA:24813]
  L-isoleucine + 2-oxoglutarate = (S)-3-methyl-2-oxopentanoate + L-glutamate [RHEA:24801]
  L-leucine + 2-oxoglutarate = 4-methyl-2-oxopentanoate + L-glutamate [RHEA:18321]
